Organism: Rattus norvegicus (translated from human by orthology)

Regulation collected from pathway and interaction resources:
Rala (Ras-related protein Ral-A) activates [this gene product] [BioGRID, HINT, HPRD, InnateDB, KEGG, Lit-BM-17; PMID 12624092, 12839989, 11744922, 14525976, 15920473, 17018283, 21241894]
Foxp3 regulates transcription of [this gene product] [HTRIdb; PMID 20554955]
Binding partners, no direction known: A6JBC2 [HINT, HPRD, Lit-BM-17, SPIKE; PMID 12459492, 14980502, 17145710]; Exoc1 [DIP, HINT, HuRI, IntAct, Lit-BM-17; PMID 19885391, 33961781, 32296183, 27173435]; Exoc3 [HINT, HPRD; PMID 14525976, 33961781]; Exoc4 [HINT, InnateDB, Wang; PMID 17018283, 21241894]; Exoc8 [HINT, HPRD, Lit-BM-17, Wang; PMID 14525976, 33961781, 24056301]; Ralb [HINT, InnateDB, Lit-BM-17; PMID 14525976, 17018283, 24056301, 21241894, 27173435]

Target: Exoc2
Identifier: A0A0G2K416